LOC106296858 targets
Brassica oleracea, PlantRegMap

Product: transcription factor TGA7-like
Method: promoter motif matches that lie in conserved elements or pass the FunTFBS conservation filter

Targets with a functional binding site (FunTFBS) (64):
LOC106292374, LOC106292793, LOC106293439, LOC106293801, LOC106294140, LOC106294887, LOC106296750, LOC106298322, LOC106298720, LOC106298799, LOC106298856, LOC106302241, LOC106304697, LOC106305415, LOC106305961, LOC106306577, LOC106306700, LOC106307957, LOC106308348, LOC106310521, LOC106312146, LOC106312169, LOC106312349, LOC106312539, LOC106315670,
LOC106315683, LOC106316046, LOC106316805, LOC106317635, LOC106317944, LOC106318390, LOC106318851, LOC106319223, LOC106320303, LOC106320563, LOC106320954, LOC106322682, LOC106323467, LOC106324961, LOC106325068, LOC106325438, LOC106325740, LOC106327132, LOC106327294, LOC106327680, LOC106331395, LOC106332688, LOC106332966, LOC106333285, LOC106335210,
LOC106335397, LOC106336042, LOC106336418, LOC106336555, LOC106337174, LOC106337346, LOC106337473, LOC106340935, LOC106340996, LOC106342158, LOC106342229, LOC106342583, LOC106342974, LOC106343478

Targets with a motif in a conserved element (215):
LOC106292645 LOC106293016 LOC106293047 LOC106293362 LOC106293454 LOC106293822 LOC106294307 LOC106294510 LOC106294640 LOC106295037 LOC106295053 LOC106295692 LOC106296178 LOC106296508 LOC106296636 LOC106296969 LOC106297656 LOC106297752 LOC106297869 LOC106298034 LOC106298360 LOC106298579 LOC106299122 LOC106299160 LOC106299702
LOC106299951 LOC106300059 LOC106300384 LOC106301063 LOC106301613 LOC106301807 LOC106301927 LOC106302063 LOC106302110 LOC106302223 LOC106302265 LOC106302290 LOC106302748 LOC106303707 LOC106304190 LOC106304563 LOC106304815 LOC106304970 LOC106305194 LOC106305478 LOC106305730 LOC106306024 LOC106306508 LOC106306603 LOC106306827
LOC106306984 LOC106307081 LOC106307176 LOC106307189 LOC106307279 LOC106307325 LOC106307645 LOC106307948 LOC106307996 LOC106308369 LOC106308416 LOC106308418 LOC106309267 LOC106309452 LOC106309680 LOC106309702 LOC106309846 LOC106309924 LOC106310856 LOC106310868 LOC106310949 LOC106311234 LOC106311238 LOC106311275 LOC106311480
LOC106311704 LOC106311764 LOC106312011 LOC106312160 LOC106312217 LOC106312590 LOC106312594 LOC106312612 LOC106312628 LOC106312811 LOC106313162 LOC106313219 LOC106313390 LOC106313406 LOC106313835 LOC106313844 LOC106313906 LOC106315043 LOC106315123 LOC106315442 LOC106315608 LOC106315798 LOC106315848 LOC106316121 LOC106316135
LOC106316136 LOC106316163 LOC106316387 LOC106316478 LOC106316657 LOC106316798 LOC106316810 LOC106317189 LOC106317623 LOC106317743 LOC106317798 LOC106317805 LOC106318276 LOC106318596 LOC106318643 LOC106318963 LOC106319005 LOC106319054 LOC106319275 LOC106319292 LOC106319573 LOC106319784 LOC106320154 LOC106320160 LOC106320407
LOC106320659 LOC106320928 LOC106320971 LOC106320972 LOC106321068 LOC106321224 LOC106322406 LOC106322542 LOC106322660 LOC106322796 LOC106322863 LOC106323122 LOC106323798 LOC106323826 LOC106323910 LOC106324176 LOC106324640 LOC106324830 LOC106324953 LOC106324959 LOC106325088 LOC106325112 LOC106325261 LOC106325872 LOC106326196
LOC106326910 LOC106327367 LOC106327705 LOC106327786 LOC106327824 LOC106328048 LOC106328171 LOC106328391 LOC106328573 LOC106328809 LOC106329448 LOC106329452 LOC106329687 LOC106330216 LOC106330652 LOC106330943 LOC106331370 LOC106331620 LOC106332185 LOC106332640 LOC106332712 LOC106332882 LOC106332916 LOC106332949 LOC106332953
LOC106333344 LOC106334238 LOC106334619 LOC106335116 LOC106335886 LOC106336269 LOC106337141 LOC106337464 LOC106337958 LOC106337977 LOC106338180 LOC106338181 LOC106338465 LOC106338502 LOC106339024 LOC106339307 LOC106340629 LOC106341096 LOC106341351 LOC106341354 LOC106341710 LOC106341896 LOC106341899 LOC106342207 LOC106342281
LOC106342297 LOC106343055 LOC106343424 LOC106343583 LOC106343799 LOC106344024 LOC106344025 LOC106344429 LOC106344637 LOC106345000 LOC106345027 TRNAF-GAA TRNAL-AAG TRNAS-GCU TRNAY-GUA
